# Peptidoglycan biosynthesis - Streptococcus gordonii
KEGG pathway sgo00550
Organism: Streptococcus gordonii (Prokaryotes > Bacteria > Bacilli > Streptococcus)
The steps and any description are KEGG's general ones. This genome's genes are matched to them by orthology.
Class: Metabolism > Glycan biosynthesis and metabolism

Peptidoglycan is a macromolecule made of long aminosugar strands cross-linked by short peptides. It forms the cell wall in bacteria surrounding the cytoplasmic membrane. The glycan strands are typically comprised of repeating N-acetylglucosamine (GlcNAc) and N-acetylmuramic acid (MurNAc) disaccharides. Each MurNAc is linked to a peptide of three to five amino acid residues. Disaccharide subunits are first assembled on the cytoplasmic side of the bacterial membrane on a polyisoprenoid anchor (lipid I and II). Polymerization of disaccharide subunits by transglycosylases and cross-linking of glycan strands by transpeptidases occur on the other side of the membrane. Bacterial cell wall biosynthesis inhibitors form a major class of antibiotics.

Reactions:
  UDP-N-acetyl-alpha-D-glucosamine => UDP-N-acetyl-3-(1-carboxyvinyl)-D-glucosamine. Phosphoenolpyruvate + UDP-N-acetyl-alpha-D-glucosamine <=> UDP-N-acetyl-3-(1-carboxyvinyl)-D-glucosamine + Orthophosphate (R00660, EC 2.5.1.7). Catalysed by UDP-N-acetylglucosamine 1-carboxyvinyltransferase: murA-1 (SGO_0763), murA-2 (SGO_1400).
  UDP-N-acetyl-3-(1-carboxyvinyl)-D-glucosamine => UDP-N-acetylmuramate. UDP-N-acetylmuramate + NAD+ <=> UDP-N-acetyl-3-(1-carboxyvinyl)-D-glucosamine + NADH + H+ (R03191, EC 1.3.1.98). Catalysed by UDP-N-acetylmuramate dehydrogenase: murB (SGO_0804).
  UDP-N-acetylmuramate => UDP-N-acetylmuramoyl-L-alanine. ATP + UDP-N-acetylmuramate + L-Alanine <=> ADP + Orthophosphate + UDP-N-acetylmuramoyl-L-alanine (R03193, EC 6.3.2.8). Catalysed by UDP-N-acetylmuramate--alanine ligase: murC (SGO_0515).
  UDP-N-acetylmuramoyl-L-alanine => UDP-N-acetylmuramoyl-L-alanyl-D-glutamate. ATP + UDP-N-acetylmuramoyl-L-alanine + D-Glutamate <=> ADP + Orthophosphate + UDP-N-acetylmuramoyl-L-alanyl-D-glutamate (R02783, EC 6.3.2.9). Catalysed by UDP-N-acetylmuramoylalanine--D-glutamate ligase: murD (SGO_0671).
  UDP-N-acetylmuramoyl-L-alanyl-D-glutamate => UDP-N-acetylmuramoyl-L-alanyl-gamma-D-glutamyl-L-lysine. ATP + UDP-N-acetylmuramoyl-L-alanyl-D-glutamate + L-Lysine <=> ADP + Orthophosphate + UDP-N-acetylmuramoyl-L-alanyl-gamma-D-glutamyl-L-lysine (R02786, EC 6.3.2.7). Catalysed by UDP-N-acetylmuramoyl-L-alanyl-D-glutamate-L-lysine ligase: murE (SGO_1638).
  UDP-N-acetylmuramoyl-L-alanyl-gamma-D-glutamyl-L-lysine + D-Alanyl-D-alanine => UDPMurNAc(oyl-L-Ala-D-gamma-Glu-L-Lys-D-Ala-D-Ala). ATP + UDP-N-acetylmuramoyl-L-alanyl-gamma-D-glutamyl-L-lysine + D-Alanyl-D-alanine <=> ADP + Orthophosphate + UDPMurNAc(oyl-L-Ala-D-gamma-Glu-L-Lys-D-Ala-D-Ala) (R04573, EC 6.3.2.10). Catalysed by UDP-N-acetylmuramoyl-tripeptide--D-alanyl-D-alanine ligase: murF (SGO_1446).
  UDPMurNAc(oyl-L-Ala-D-gamma-Glu-L-Lys-D-Ala-D-Ala) + di-trans,poly-cis-Undecaprenyl phosphate => MurAc(oyl-L-Ala-D-gamma-Glu-L-Lys-D-Ala-D-Ala)-diphospho-undecaprenol. UDPMurNAc(oyl-L-Ala-D-gamma-Glu-L-Lys-D-Ala-D-Ala) + di-trans,poly-cis-Undecaprenyl phosphate <=> UMP + MurAc(oyl-L-Ala-D-gamma-Glu-L-Lys-D-Ala-D-Ala)-diphospho-undecaprenol (R05629, EC 2.7.8.13). Catalysed by phospho-N-acetylmuramoyl-pentapeptide-transferase: mraY (SGO_0576).
  MurAc(oyl-L-Ala-D-gamma-Glu-L-Lys-D-Ala-D-Ala)-diphospho-undecaprenol => Undecaprenyl-diphospho-N-acetylmuramoyl-(N-acetylglucosamine)-L-alanyl-gamma-D-glutamyl-L-lysyl-D-alanyl-D-alanine. MurAc(oyl-L-Ala-D-gamma-Glu-L-Lys-D-Ala-D-Ala)-diphospho-undecaprenol + UDP-N-acetyl-alpha-D-glucosamine <=> Undecaprenyl-diphospho-N-acetylmuramoyl-(N-acetylglucosamine)-L-alanyl-gamma-D-glutamyl-L-lysyl-D-alanyl-D-alanine + UDP (R05662, EC 2.4.1.227). Catalysed by UDP-N-acetylglucosamine--N-acetylmuramyl-(pentapeptide) pyrophosphoryl-undecaprenol N-acetylglucosamine transferase: murG (SGO_0672).
  Undecaprenyl-diphospho-N-acetylmuramoyl-(N-acetylglucosamine)-L-alanyl-gamma-D-glutamyl-L-lysyl-D-alanyl-D-alanine => Undecaprenyl-diphospho-N-acetylmuramoyl-(N-acetylglucosamine)-L-alanyl-D-isoglutaminyl-L-lysyl-D-alanyl-D-alanine. ATP + Undecaprenyl-diphospho-N-acetylmuramoyl-(N-acetylglucosamine)-L-alanyl-gamma-D-glutamyl-L-lysyl-D-alanyl-D-alanine + Ammonia <=> ADP + Orthophosphate + Undecaprenyl-diphospho-N-acetylmuramoyl-(N-acetylglucosamine)-L-alanyl-D-isoglutaminyl-L-lysyl-D-alanyl-D-alanine (R05030, EC 6.3.5.13). Catalysed by lipid II isoglutaminyl synthase (glutamine-hydrolysing): SGO_0885; lipid II isoglutaminyl synthase (glutamine-hydrolysing): SGO_0886.
  Undecaprenyl-diphospho-N-acetylmuramoyl-(N-acetylglucosamine)-L-alanyl-gamma-D-glutamyl-L-lysyl-D-alanyl-D-alanine => Undecaprenyl-diphospho-N-acetylmuramoyl-(N-acetylglucosamine)-L-alanyl-gamma-D-glutamyl-L-lysyl-(L-alanyl)-D-alanyl-D-alanine. L-Alanyl-tRNA + Undecaprenyl-diphospho-N-acetylmuramoyl-(N-acetylglucosamine)-L-alanyl-gamma-D-glutamyl-L-lysyl-D-alanyl-D-alanine <=> tRNA(Ala) + Undecaprenyl-diphospho-N-acetylmuramoyl-(N-acetylglucosamine)-L-alanyl-gamma-D-glutamyl-L-lysyl-(L-alanyl)-D-alanyl-D-alanine (R08779, EC 2.3.2.10). Catalysed by serine/alanine adding enzyme: murM (SGO_1623).
  Undecaprenyl-diphospho-N-acetylmuramoyl-(N-acetylglucosamine)-L-alanyl-gamma-D-glutamyl-L-lysyl-(L-alanyl)-D-alanyl-D-alanine => Undecaprenyl-diphospho-N-acetylmuramoyl-(N-acetylglucosamine)-L-alanyl-gamma-D-glutamyl-L-lysyl-(L-alanyl-L-alanyl)-D-alanyl-D-alanine. L-Alanyl-tRNA + Undecaprenyl-diphospho-N-acetylmuramoyl-(N-acetylglucosamine)-L-alanyl-gamma-D-glutamyl-L-lysyl-(L-alanyl)-D-alanyl-D-alanine <=> tRNA(Ala) + Undecaprenyl-diphospho-N-acetylmuramoyl-(N-acetylglucosamine)-L-alanyl-gamma-D-glutamyl-L-lysyl-(L-alanyl-L-alanyl)-D-alanyl-D-alanine (R08780, EC 2.3.2.-). Catalysed by alanine adding enzyme: murN (SGO_1624).
  UDP-N-acetylmuramoyl-L-alanyl-gamma-D-glutamyl-meso-2,6-diaminopimelate + D-Alanyl-D-alanine => UDP-N-acetylmuramoyl-L-alanyl-D-glutamyl-6-carboxy-L-lysyl-D-alanyl-D-alanine. ATP + UDP-N-acetylmuramoyl-L-alanyl-gamma-D-glutamyl-meso-2,6-diaminopimelate + D-Alanyl-D-alanine <=> ADP + Orthophosphate + UDP-N-acetylmuramoyl-L-alanyl-D-glutamyl-6-carboxy-L-lysyl-D-alanyl-D-alanine (R04617, EC 6.3.2.10). Catalysed by UDP-N-acetylmuramoyl-tripeptide--D-alanyl-D-alanine ligase: murF.
  UDP-N-acetylmuramoyl-L-alanyl-D-glutamyl-6-carboxy-L-lysyl-D-alanyl-D-alanine + di-trans,poly-cis-Undecaprenyl phosphate => Undecaprenyl-diphospho-N-acetylmuramoyl-L-alanyl-D-glutamyl-meso-2,6-diaminopimeloyl-D-alanyl-D-alanine. UDP-N-acetylmuramoyl-L-alanyl-D-glutamyl-6-carboxy-L-lysyl-D-alanyl-D-alanine + di-trans,poly-cis-Undecaprenyl phosphate <=> UMP + Undecaprenyl-diphospho-N-acetylmuramoyl-L-alanyl-D-glutamyl-meso-2,6-diaminopimeloyl-D-alanyl-D-alanine (R05630, EC 2.7.8.13). Catalysed by phospho-N-acetylmuramoyl-pentapeptide-transferase: mraY.
  Undecaprenyl-diphospho-N-acetylmuramoyl-L-alanyl-D-glutamyl-meso-2,6-diaminopimeloyl-D-alanyl-D-alanine => Undecaprenyl-diphospho-N-acetylmuramoyl-(N-acetylglucosamine)-L-alanyl-D-glutamyl-meso-2,6-diaminopimeloyl-D-alanyl-D-alanine. Undecaprenyl-diphospho-N-acetylmuramoyl-L-alanyl-D-glutamyl-meso-2,6-diaminopimeloyl-D-alanyl-D-alanine + UDP-N-acetyl-alpha-D-glucosamine <=> Undecaprenyl-diphospho-N-acetylmuramoyl-(N-acetylglucosamine)-L-alanyl-D-glutamyl-meso-2,6-diaminopimeloyl-D-alanyl-D-alanine + UDP (R05032, EC 2.4.1.227). Catalysed by UDP-N-acetylglucosamine--N-acetylmuramyl-(pentapeptide) pyrophosphoryl-undecaprenol N-acetylglucosamine transferase: murG.
  UDP-N-acetyl-3-(1-carboxyvinyl)-D-glucosamine => UDP-N-acetylmuramate. UDP-N-acetylmuramate + NADP+ <=> UDP-N-acetyl-3-(1-carboxyvinyl)-D-glucosamine + NADPH + H+ (R03192, EC 1.3.1.98). Catalysed by UDP-N-acetylmuramate dehydrogenase: murB.
  D-Alanine <=> D-Alanyl-D-alanine. ATP + 2 D-Alanine <=> ADP + Orthophosphate + D-Alanyl-D-alanine (R01150, EC 6.3.2.4). Catalysed by D-alanine-D-alanine ligase: ddlA (SGO_1447).
  di-trans,poly-cis-Undecaprenol => di-trans,poly-cis-Undecaprenyl phosphate. ATP + di-trans,poly-cis-Undecaprenol <=> ADP + di-trans,poly-cis-Undecaprenyl phosphate (R05626, EC 2.7.1.66). Catalysed by undecaprenol kinase: dgkA (SGO_0712).
  trans,trans-Farnesyl diphosphate => di-trans,poly-cis-Undecaprenyl diphosphate. trans,trans-Farnesyl diphosphate + 8 Isopentenyl diphosphate <=> di-trans,poly-cis-Undecaprenyl diphosphate + 8 Diphosphate (R06447, EC 2.5.1.31). Catalysed by undecaprenyl diphosphate synthase: uppS (SGO_1854).
  di-trans,poly-cis-Undecaprenyl diphosphate => di-trans,poly-cis-Undecaprenyl phosphate. di-trans,poly-cis-Undecaprenyl diphosphate + H2O <=> di-trans,poly-cis-Undecaprenyl phosphate + Orthophosphate (R05627, EC 3.6.1.27). Catalysed by undecaprenyl-diphosphatase: bacA (SGO_1725).

Other genes on the map:
  pbp1a (SGO_0586): penicillin-binding protein 1A [K05366; EC 2.4.99.28, 3.4.16.4]
  pbp2a (SGO_2010): penicillin-binding protein 2A [K12555; EC 2.4.99.28, 3.4.16.4]
  SGO_0759: cell division protein FtsW [K03588; EC 2.4.99.28]
  mreB (SGO_1435): cell shape determining protein [K05837; EC 2.4.99.28]
  pbp3 (SGO_1717): penicillin-binding protein 3 [K07258; EC 3.4.16.4]
  SGO_0393: D-alanyl-D-alanine carboxypeptidase [K07260; EC 3.4.17.14]
  SGO_0843: carboxypeptidase [K07260; EC 3.4.17.14]
  pbp1b (SGO_1928): penicillin-binding protein 1B [K03693]
  pbp2b (SGO_1449): penicillin-binding protein 2B [K00687]
  pbp2X (SGO_0575): penicillin-binding protein 2X [K12556]
